MapMan bin: Lipid metabolism > lipid trafficking > endoplasmic reticulum-plastid lipid transfer > TGD lipid importer complex > permease component TGD1
Species: Lactuca sativa
Database: MapMan bin assignment (PLAZA 5.0)
Identifier: 5.8.2.2.1
Parent bin: Lipid metabolism > lipid trafficking > endoplasmic reticulum-plastid lipid transfer > TGD lipid importer complex

Genes assigned to this bin (1):
- Lsat_1_v5_gn_1_5881
